KBase model GCF_001477625.1: Pyrimidine metabolism
Organism: Paucibacter sp. KCTC 42545
37 reactions and 37 genes.
The model file names no subsystems; reactions are grouped by the subsystem or pathway that their identifiers have in BiGG, VMH, KEGG or MetaCyc, so a group may be only a fragment of its pathway.

1. ATP:CMP phosphotransferase (rxn00364_c0), EC 2.7.4.14, 2.7.4.25
   ATP + CMP + H+ <=> ADP + CDP  (cytosol)
   Genes: AT984_RS05635

2. 2'-Deoxycytidine diphosphate:oxidized-thioredoxin 2'-oxidoreductase (rxn06076_c0), EC 1.17.4.1
   CDP + trdrd => H2O + dCDP + trdox  (cytosol)
   Genes: AT984_RS14330 or AT984_RS14335

3. ATP:dCDP phosphotransferase (rxn01673_c0), EC 2.7.4.6
   ATP + dCDP <=> ADP + dCTP  (cytosol)
   Genes: AT984_RS12595

4. dCTP aminohydrolase (rxn01672_c0), EC 3.5.4.13
   H2O + H+ + dCTP => NH3 + dUTP  (cytosol)
   Genes: AT984_RS05065

5. ATP:dUDP phosphotransferase (rxn01678_c0), EC 2.7.4.6
   ATP + dUDP <=> ADP + dUTP  (cytosol)
   Genes: AT984_RS12595

6. dUTP nucleotidohydrolase (rxn01519_c0), EC 3.6.1.19, 3.6.1.23
   H2O + dUTP => PPi + 2 H+ + dUMP  (cytosol)
   Genes: AT984_RS10035

7. ATP:deoxyuridine 5'-phosphotransferase (rxn01518_c0), EC 2.7.1.21
   ATP + Deoxyuridine <=> ADP + H+ + dUMP  (cytosol)
   Genes: AT984_RS00115

8. 2'-Deoxyuridine 5'-monophosphate phosphohydrolase (rxn01521_c0), EC 3.1.3.5
   H2O + dUMP => Phosphate + Deoxyuridine  (cytosol)
   Genes: (AT984_RS15115 and AT984_RS13905 and AT984_RS12965) or AT984_RS06635

9. deoxyuridine:orthophosphate 2-deoxy-D-ribosyltransferase (rxn01799_c0), EC 2.4.2.1, 2.4.2.23, 2.4.2.3
   Phosphate + Deoxyuridine <=> Uracil + deoxyribose-1-phosphate  (cytosol)
   Genes: AT984_RS10060

10. uracil hydro-lyase (adding D-ribose 5-phosphate;pseudouridine-5'-phosphate-forming) (rxn00776_c0), EC 3.2.-.-, 4.2.1.70
   Uracil + ribose-5-phosphate => H2O + Pseudouridine 5'-phosphate  (cytosol)
   Genes: (AT984_RS08620 and AT984_RS09075 and AT984_RS08475) or (AT984_RS11080 and AT984_RS12600 and AT984_RS10140 and AT984_RS12610 and AT984_RS02385)

11. UMP:diphosphate phospho-alpha-D-ribosyltransferase (rxn00711_c0), EC 2.4.2.9
   Uracil + PRPP => PPi + H+ + UMP  (cytosol)
   Genes: AT984_RS09335 and AT984_RS01845

12. Uridine 5'-monophosphate phosphohydrolase (rxn00708_c0), EC 3.1.3.5
   H2O + UMP => Phosphate + Uridine  (cytosol)
   Genes: AT984_RS15115 and AT984_RS13905 and AT984_RS12965

13. ATP:UMP phosphotransferase (rxn00119_c0), EC 2.7.4.14, 2.7.4.22, 2.7.4.4
   ATP + H+ + UMP => ADP + UDP  (cytosol)

14. thymidine:phosphate deoxy-alpha-D-ribosyltransferase (rxn01146_c0), EC 2.4.2.2, 2.4.2.4
   Phosphate + Thymidine <=> Thymine + deoxyribose-1-phosphate  (cytosol)
   Genes: AT984_RS13835 and AT984_RS00170

15. 5,10-Methylenetetrahydrofolate:dUMP C-methyltransferase (rxn01520_c0), EC 2.1.1.45
   5-10-Methylenetetrahydrofolate + dUMP => dTMP + Dihydrofolate  (cytosol)
   Genes: AT984_RS08550

16. Thymidylate 5'-phosphohydrolase (rxn01145_c0), EC 3.1.3.35, 3.1.3.5
   H2O + dTMP => Phosphate + Thymidine  (cytosol)
   Genes: AT984_RS15115 and AT984_RS13905 and AT984_RS12965

17. ATP:thymidine 5'-phosphotransferase (rxn01143_c0), EC 2.7.1.21
   ATP + Thymidine <=> ADP + H+ + dTMP  (cytosol)
   Genes: AT984_RS00115

18. ATP:dTMP phosphotransferase (rxn01513_c0), EC 2.7.4.12, 2.7.4.13, 2.7.4.9
   ATP + H+ + dTMP <=> ADP + dTDP  (cytosol)
   Genes: AT984_RS08385

19. ATP:dTDP phosphotransferase (rxn01512_c0), EC 2.7.4.6
   ATP + dTDP <=> ADP + TTP  (cytosol)
   Genes: AT984_RS12595

20. ATP:dCMP phosphotransferase (rxn01219_c0), EC 2.7.4.14, 2.7.4.25
   ATP + H+ + dCMP <=> ADP + dCDP  (cytosol)
   Genes: AT984_RS05635

21. NADPH:oxidized-thioredoxin oxidoreductase (rxn05289_c0), EC 1.6.4.5, 1.8.1.9
   NADPH + H+ + trdox <=> NADP + trdrd  (cytosol)
   Genes: AT984_RS13740 and AT984_RS09790

22. 2'-Deoxyuridine 5'-diphosphate:oxidized-thioredoxin 2'-oxidoreductase (rxn06075_c0), EC 1.17.4.1
   UDP + trdrd => H2O + dUDP + trdox  (cytosol)
   Genes: AT984_RS14330 or AT984_RS14335

23. ATP:CDP phosphotransferase (rxn00409_c0), EC 2.7.4.6
   ATP + CDP <=> ADP + CTP  (cytosol)
   Genes: AT984_RS12595

24. UTP:ammonia ligase(ADP-forming) (rxn00410_c0), EC 6.3.4.2
   ATP + NH3 + UTP <=> ADP + Phosphate + CTP + 2 H+  (cytosol)
   Genes: AT984_RS07435

25. CTP aminohydrolase (rxn00407_c0), EC 3.5.4.13
   H2O + CTP + H+ => NH3 + UTP  (cytosol)
   Genes: AT984_RS05065

26. UTP:L-glutamine amido-ligase (ADP-forming) (rxn00412_c0), EC 6.3.4.2
   H2O + ATP + L-Glutamine + UTP => ADP + Phosphate + L-Glutamate + CTP + 2 H+  (cytosol)
   Genes: AT984_RS07435

27. ATP:UDP phosphotransferase (rxn00117_c0), EC 2.7.4.6
   ATP + UDP <=> ADP + UTP  (cytosol)
   Genes: AT984_RS12595

28. 2'-Deoxycytidine 5'-monophosphate phosphohydrolase (rxn01218_c0), EC 3.1.3.-, 3.1.3.5
   H2O + dCMP => Phosphate + Deoxycytidine  (cytosol)
   Genes: AT984_RS15115 and AT984_RS13905 and AT984_RS12965

29. Deoxycytidine aminohydrolase (rxn01800_c0), EC 3.5.4.14, 3.5.4.5
   H2O + H+ + Deoxycytidine => NH3 + Deoxyuridine  (cytosol)
   Genes: AT984_RS10065

30. Orotidine-5'-phosphate:diphosphate phospho-alpha-D-ribosyl-transferase (rxn01362_c0), EC 2.4.2.10
   PRPP + Orotate => PPi + H+ + Orotidylic acid  (cytosol)
   Genes: AT984_RS17515

31. orotidine-5'-phosphate carboxy-lyase (UMP-forming) (rxn00710_c0), EC 4.1.1.23
   H+ + Orotidylic acid => CO2 + UMP  (cytosol)
   Genes: AT984_RS16905

32. (S)-Dihydroorotate amidohydrolase (rxn01465_c0), EC 3.5.2.3
   H2O + S-Dihydroorotate <=> H+ + N-Carbamoyl-L-aspartate  (cytosol)
   Genes: AT984_RS01855 and AT984_RS14625

33. Cytidine-5'-monophosphate phosphohydrolase (rxn00363_c0), EC 3.1.3.5, 3.1.3.91
   H2O + CMP => Phosphate + Cytidine  (cytosol)
   Genes: AT984_RS15115 and AT984_RS13905 and AT984_RS12965

34. ITP:cytidine 5'-phosphotransferase (rxn00707_c0), EC 2.7.1.48
   ITP + Cytidine <=> CMP + H+ + IDP  (cytosol)
   Genes: AT984_RS05635

35. Cytidine aminohydrolase (rxn01368_c0), EC 3.5.4.5
   H2O + H+ + Cytidine => NH3 + Uridine  (cytosol)
   Genes: AT984_RS10065

36. hydrogen-carbonate:L-glutamine amido-ligase (ADP-forming, carbamate-phosphorylating) (rxn00414_c0), EC 6.3.5.5
   H2O + 2 ATP + L-Glutamine + H2CO3 => 2 ADP + Phosphate + L-Glutamate + 2 H+ + Carbamoylphosphate  (cytosol)
   Genes: AT984_RS06670 and AT984_RS06675

37. Carbamoyl-phosphate:L-aspartate carbamoyltransferase (rxn01018_c0), EC 2.1.3.2
   L-Aspartate + Carbamoylphosphate => Phosphate + H+ + N-Carbamoyl-L-aspartate  (cytosol)
   Genes: AT984_RS01850